Tyrosine metabolism in Lachnobacterium bovis AE2004
Subsystem of AGORA2 Lachnobacterium bovis AE2004, a genome-scale metabolic model of Lachnobacterium bovis AE2004, version 2.01. It holds 3 reactions and 5 genes.
Reactions are grouped by the subsystem they have in other AGORA2 strains.

1. prephenate dehydrogenase (PPND), EC 1.3.1.12
   NAD+ + Prephenate → 3-(4-hydroxyphenyl)pyruvate + CO2 + NADH  (cytoplasm)
   Genes: Lachnobacterium_bovis_AE2004__.RAST.CDS.2197
   MetaNetX MNXR4402

2. Tyrosine Transaminase (TYRTA), EC 2.6.1.1, 2.6.1.5, 2.6.1.57, 2.6.1.9
   2-Oxoglutarate + L-tyrosine ⇌ 3-(4-hydroxyphenyl)pyruvate + L-glutamate  (cytoplasm)
   Genes: Lachnobacterium_bovis_AE2004__.RAST.CDS.1572 or Lachnobacterium_bovis_AE2004__.RAST.CDS.670 or Lachnobacterium_bovis_AE2004__.RAST.CDS.1709 or Lachnobacterium_bovis_AE2004__.RAST.CDS.1572 or (Lachnobacterium_bovis_AE2004__.RAST.CDS.1755 and unknown gene)
   KEGG R00734; MetaNetX MNXR105000

3. PrephenateNADP+ oxidoreductase(decarboxylating) (PPND2), EC 1.3.1.13
   NADP+ + Prephenate → 3-(4-hydroxyphenyl)pyruvate + CO2 + NADPH  (cytoplasm)
   Genes: Lachnobacterium_bovis_AE2004__.RAST.CDS.2197
   MetaNetX MNXR4403

Genes: Lachnobacterium_bovis_AE2004__.RAST.CDS.2197, Lachnobacterium_bovis_AE2004__.RAST.CDS.1572, Lachnobacterium_bovis_AE2004__.RAST.CDS.670, Lachnobacterium_bovis_AE2004__.RAST.CDS.1709, Lachnobacterium_bovis_AE2004__.RAST.CDS.1755